Protein biosynthesis > organelle machinery > mitochondrial ribosome > large ribosomal subunit proteome > component mtRPL27
Trifolium pratense, MapMan bin assignment (PLAZA 5.0)

Identifier: 17.7.1.1.24
Parent bin: Protein biosynthesis > organelle machinery > mitochondrial ribosome > large ribosomal subunit proteome

Genes assigned to this bin (1):
- TPR.G1451
